L-tryptophan degradation via kynurenine pathway in Trichophyton interdigitale MR816

Class: Amino-acid degradation. Proteins placed by automatic annotation (unreviewed entries).

Sub-pathway: L-kynurenine from L-tryptophan
Step 2 of 2: arylformamidase (EC 3.5.1.9). Genes: H109_00207 (A0A059JK56)
  N-formyl-L-kynurenine + H2O = L-kynurenine + formate + H(+) [RHEA:13009]
